A pathway in Bos taurus.

Steps of the pathway (the order is not curated; it follows the arrows of the diagram):
1. (Calcium, CAMK2A) stimulates ADCY1
2. L-Glutamate -> L-Glutamate
3. L-Glutamate binds GRIN2A:GRIN2B:GRIN2C:GRIN2D:GRIN1 complex
4. GRIN2A:GRIN2B:GRIN2C:GRIN2D:GRIN1 complex stimulates Calcium
5. Cilostazol -| (PDE3A, PDE3B) (PMID 9416770)
6. Dopamine binds DRD2
7. Rolipram -| PDE4D
8. Caffeine -| PDE (PMID 4331040)
9. Sildenafil -| PDE5A (PMID 18474859)
10. (GTP, [Sildenafil treatment], Cyclic GMP, PDE5A, GMP, Sildenafil, GUCY1A2, GUCY1B1, GUCY1A1, GUCY1B2) binds PRKG1
11. GTP => Cyclic GMP (catalysed by (GUCY1A2, GUCY1B1, GUCY1A1, GUCY1B2))
12. Cyclic GMP => GMP (catalysed by PDE5A; PMID 9714779)
13. L-Glutamate -> L-Glutamate (modified by L-Glutamate; stimulated by PRKG1, PRKACA)
14. L-Glutamate binds GRIN1:GRIN2D:GRIN2C:GRIN2A:GRIN2B complex
15. GRIN1:GRIN2D:GRIN2C:GRIN2A:GRIN2B complex stimulates (ADCY2, ADCY1)
16. ADORA2A stimulates (ADCY2, ADCY1)
17. NOS1 stimulates Nitric oxide
18. Nitric oxide stimulates (GUCY1A2, GUCY1B1, GUCY1A1, GUCY1B2)
19. Legend release of neurotransmitters into synaptic gap binding stimulation inhibition mainly responsible stimulates Legend release of neurotransmitters into synaptic gap binding stimulation inhibition mainly responsible
20. Legend release of neurotransmitters into synaptic gap binding stimulation inhibition mainly responsible binds Legend release of neurotransmitters into synaptic gap binding stimulation inhibition mainly responsible
21. Legend release of neurotransmitters into synaptic gap binding stimulation inhibition mainly responsible -| Legend release of neurotransmitters into synaptic gap binding stimulation inhibition mainly responsible
22. Legend release of neurotransmitters into synaptic gap binding stimulation inhibition mainly responsible -> Legend release of neurotransmitters into synaptic gap binding stimulation inhibition mainly responsible
23. AMP => Cyclic AMP (catalysed by ADCY2)
24. AMP binds PRKACA
25. Cyclic AMP => AMP (catalysed by PDE1B, PDE4D)
26. Cyclic AMP stimulates PPP1R1B
27. PPP1R1B stimulates GRIA1
28. PRKACA stimulates CREB1 [nucleus]
29. DRD1 stimulates CAMK2A (PMID 26590421)
30. Dopamine binds DRD1
31. Dopamine -> Dopamine
32. Dopamine -> Dopamine (stimulated by PRKACA)
33. DRD1 stimulates (ADCY2, ADCY1)
34. DRD2 -| (ADCY2, ADCY1)
35. PRKACA stimulates Dopamine
36. Cyclic AMP stimulates PRKACA
37. Cyclic AMP => AMP (catalysed by (ADCY2, ADCY1))
38. AMP => Cyclic AMP (catalysed by PDE4D)
39. AMP => Cyclic AMP (catalysed by (ADCY2, ADCY1))
40. Cyclic AMP => AMP (catalysed by PDE10A, PDE4D)
41. Cyclic AMP binds PRKACA
42. PRKACA stimulates PPP1R1B
43. AMP => Cyclic AMP (catalysed by ADCY1)
44. Cyclic AMP => AMP (catalysed by PDE10A, PDE1B)
45. GMP => Cyclic GMP (catalysed by (GUCY1A2, GUCY1B1, GUCY1A1, GUCY1B2))
46. Cyclic GMP => GMP (catalysed by PDE1B, PDE10A)
47. Cyclic GMP binds PRKG1
48. PRKG1 stimulates CREB1 [nucleus]
49. Cyclic GMP => GMP (catalysed by PDE10A, PDE1B)

Also drawn, without a connecting line: DRD1; DRD2; PDE1A; GRIA1; PDE1B; PDE1C; ADORA2A; PDE2A; PDE3A; PDE3B; GUCY1A2; PDE4A; GUCY1A1; PDE4B; GUCY1B2; PDE4C; GUCY1B1; PDE4D; PDE5A; PDE6A; ADCY1; PDE6B; ADCY2; PDE6C; ADCY3; PDE6D; ADCY4; PDE6G; ADCY5; PDE6H; ADCY6; PDE7A; ADCY7; PDE7B; ADCY8; PDE8A; ADCY9; PDE8B; ADCY10; PDE9A; PDE10A; PDE11A; CHRNA7; PDE12

Gene products (54): GRIN2A, GRIN2B, GRIN2C, PDE1C, PDE4C, PDE3A, NOS1, PDE8B, ADCY3, ADCY1, PDE12, CREB1, PDE3B, ADCY4, DRD1, PDE6C, ADCY9, PDE6A, PDE4D, PDE7B, PDE6B, ADCY2, PDE6D, PDE9A, PDE2A, PDE6G, PDE6H, PDE5A, CAMK2A, GRIN2D, ADCY8, PRKACA, PDE8A, ADCY10, ADCY6, GRIN1, CHRNA7, PDE1B, PDE10A, PDE11A, PDE4A, ADORA2A, PRKG1, ADCY5, PDE7A, GRIA1, PDE1A, PPP1R1B, DRD2, PDE4B, ADCY7, GUCY1A2, GUCY1B1, GUCY1A1

Small molecules: AMP, L-Glutamate, GTP, Calcium, Cyclic GMP, GMP, Nitric oxide, Rolipram, Caffeine, Cilostazol, Dopamine, Sildenafil, Cyclic AMP

This is the pathway: Phosphodiesterases in neuronal function
Organism: Bos taurus. WikiPathways WP4222.
This pathway was inferred from Homo sapiens pathway WP4222.gpml (WP4222_r132625) with a 96.0% conversion rate.
Classified as: glutamate signaling pathway; Alzheimer's disease; dopamine signaling pathway; neuron; Gilles de la Tourette syndrome; obsessive-compulsive disorder; Huntington's disease; Parkinson's disease; neuron-to-neuron signaling pathways; attention deficit hyperactivity disorder; schizophrenia

Phosphodiesterases are enzymes which break phosphodiester bonds and play an importan role in signaling pathways, especially in second messenger pathways which involve cyclic AMP or GMP.

Phosphodiesterases are enzymes which break phosphodiester bonds and play an importan role in signaling pathways, especially in second messenger pathways which involve cyclic AMP or GMP.

Linked pathways: Sildenafil treatment
Diagram labels: frontal cortex; synaptic gap; glutamergic neuron; neuron; nucleus; NMDA receptor; Dopamine receptor D1; dopamergic neuron from substantia nigra pars compacta (SNc) and/or ventral tegmental area; Dopamine receptor D2; PDEs; AMPA receptor; A2A; Guanylat cyclases (GC) (soluble); Adenylat cyclases (AC); nAChR (nicotine alpha 7 receptor); striatal interneuron; spiny neuron D2 indirect pathway; spiny neuron D1 direct pathway; nucleus accumbens/caudate-putamen
Notes on components:
- PDE5A: Also known as PDE5A [uniprot:O76074]
- GUCY1B1: Also known as GUCY1B3 [uniprot:Q02153].
- GUCY1A1: Also known as GUCY1A3 [uniprot:Q02108].
References:
- Kern A et al. (2015) Hippocampal Dopamine/DRD1 Signaling Dependent on the Ghrelin Receptor. Cell. PMID 26590421
- Minami N et al. (1997) Inhibition of shear stress-induced platelet aggregation by cilostazol, a specific inhibitor of cGMP-inhibited phosphodiesterase, in vitro and ex vivo. Life Sci.. PMID 9416770
- Loughney K et al. (1998) Isolation and characterization of cDNAs encoding PDE5A, a human cGMP-binding, cGMP-specific 3',5'-cyclic nucleotide phosphodiesterase. Gene. PMID 9714779
- Heckman PR et al. . PMID 27037577
- Kitabchi AE et al. (1971) Steroidogenesis in isolated adrenal cells of rat. II. Effect of caffeine on ACTH and cyclic nucleotide-induced steroidogenesis and its relation to cyclic nucleotide phosphodiesterase (PDE). vBiochem Biophys Res Commun.. PMID 4331040
- Khairallah M et al. (2008) Sildenafil and cardiomyocyte-specific cGMP signaling prevent cardiomyopathic changes associated with dystrophin deficiency. Proc Natl Acad Sci U S A.. PMID 18474859